menaquinol-12 biosynthesis in Minicystis rosea
Subsystem of Minicystis-rosea (paromita98/RECONSTRUCTION-OF-GENOME-SCALE-METABOLIC-MODEL), a genome-scale metabolic model of Minicystis rosea. It holds 5 reactions.

- S-Adenosyl-L-methionine + Demethylphylloquinone => H+ + S-Adenosyl-homocysteine + Vitamin K1 in the cytosol. rxn04674 (EC 2.1.1.163), no gene assigned.
- 1-4-Dihydroxy-2-naphthoate + Farnesylfarnesylgeraniol => CO2 + PPi + 2-Demethylmenaquinol 8 in the cytosol. 1,4-dihydroxy-2-naphthoate octaprenyltransferase (EC 2.5.1.74), no gene assigned.
- S-Adenosyl-L-methionine + 2-Demethylmenaquinol 8 => H+ + S-Adenosyl-homocysteine + Menaquinol 8 in the cytosol. S-adenosylmethione:2-demthylmenaquinole methyltransferase (menaquinone 8) (EC 2.1.1.163), no gene assigned.
- 1-4-Dihydroxy-2-naphthoate + all-trans-Hexaprenyl diphosphate => CO2 + PPi + 2-[(2E,6E,10E,14E,18E)-3,7,11,15,19,23-hexamethyltetracosa-2,6,10,14,18,22-hexaen-1-yl]naphthalene-1,4-diol in the cytosol. 1-4-dihydroxy-2-naphthoate-hexaprenyltransferase (EC 2.5.1.74), no gene assigned.
- S-Adenosyl-L-methionine + 2-[(2E,6E,10E,14E,18E)-3,7,11,15,19,23-hexamethyltetracosa-2,6,10,14,18,22-hexaen-1-yl]naphthalene-1,4-diol => H+ + S-Adenosyl-homocysteine + Menaquinol6 in the cytosol. RXN-9220 (EC 2.1.1.163), no gene assigned.